Phosphotransferase system (PTS) - Neobacillus niacini
KEGG pathway nna02060
Organism: Neobacillus niacini (Prokaryotes > Bacteria > Bacilli > Neobacillus)
Genes are placed on KEGG's reference pathway by orthology. The organism may not use every step.
Only part of this genome's gene assignments is listed here.
Class: Environmental Information Processing > Membrane transport

## Interactions and regulation (reference wiring, genes placed by orthology)
pfkB is linked to beta-D-Fructose 1,6-bisphosphate (relation type not given).
N-Acetyl-D-glucosamine is linked to nagE (relation type not given).
nagE is linked to N-Acetyl-D-glucosamine 6-phosphate (relation type not given).
D-Glucose/D-Glucoside is linked to ptsG (relation type not given).
ptsG is linked to D-Glucose 6-phosphate (relation type not given).
alpha,alpha-Trehalose is linked to treP (relation type not given).
treP is linked to alpha,alpha'-Trehalose 6-phosphate (relation type not given).
Cellobiose/Chitobiose is linked to celB (relation type not given).
celB is linked to N,N'-Diacetylchitobiose 6'-phosphate/6-Phospho-beta-D-glucosyl-(1,4)-D-glucose (relation type not given).

## Genes
pfkB (ACN6MT_00185): 1-phosphofructokinase [K00882; EC 2.7.1.56]
celB (ACN6MT_17735): PTS cellobiose transporter subunit IIC [K02761]
ACN6MT_00190: PTS fructose transporter subunit IIABC [K02770; EC 2.7.1.202]
nagE (ACN6MT_01475): N-acetylglucosamine PTS system EIICBA or EIICB component [K02804; EC 2.7.1.193]
treP (ACN6MT_18460): trehalose PTS system EIIBC or EIIBCA component [K02819; EC 2.7.1.201]
ptsP (ACN6MT_25795): phosphoenolpyruvate-protein phosphotransferase (PTS system enzyme I) [K08483; EC 2.7.3.9]
ptsG (ACN6MT_02105): glucose PTS system EIICBA or EIICB component [K20118; EC 2.7.1.199]
